Organism: Vanessa tameamea. Proteins placed by automatic annotation (unreviewed entries).

Other members. Genes: Mefg1 (A0A8B8HSP3)

Pathway: polypeptide chain elongation (protein biosynthesis) in Vanessa tameamea.
